Carbohydrate-active enzymes of one genome, by CAZy family (locus or protein name [GenBank protein]).
Glycoside Hydrolases (GH) in 5 proteins; GlycosylTransferases (GT) in 5 proteins; Carbohydrate-Binding Modules (CBM) in 7 proteins

GH23 (1): KEA87_00210 [QUL00230.1]
GH23+CBM50+CBM50 (1): KEA87_03110 [QUK99834.1]
GH57 (2): KEA87_00760 [QUL00327.1]; KEA87_01775 [QUL00496.1]
GH63 (1): KEA87_04620 [QUL00099.1]
GT26 (1): KEA87_01410 [QUL00437.1]
GT28 (1): KEA87_02600 (MurG) [QUL00640.1]
GT51 (1): KEA87_03535 [QUK99904.1]
GT119 (2): KEA87_02480 (RodA) [QUL00623.1]; KEA87_01920 (FtsW) [QUL00522.1]
CBM50 (4): KEA87_03540 [QUL00692.1]; KEA87_00205 [QUL00229.1]; KEA87_01315 [QUL00422.1]; KEA87_00800 [QUL00335.1]
CBM50+CBM50 (2): KEA87_04295 [QUL00044.1]; KEA87_02195 [QUL00573.1]

Together, these records describe Treponema pallidum Japan354x.